Ribosome - Castellaniella defragrans
KEGG pathway cdn03010
Organism: Castellaniella defragrans (Prokaryotes > Bacteria > Betaproteobacteria > Castellaniella)
Genes are placed on KEGG's reference pathway by orthology. The organism may not use every step.
Class: Genetic Information Processing > Translation

Genes
  Small Subunit Ribosomal RNA (BN940_12276): ssuRNA; SSU ribosomal RNA [K01977]
  Small Subunit Ribosomal RNA (BN940_16826): ssuRNA; SSU ribosomal RNA [K01977]
  Large Subunit Ribosomal RNA (BN940_12261): lsuRNA; LSU ribosomal RNA [K01980]
  Large Subunit Ribosomal RNA (BN940_16811): lsuRNA; LSU ribosomal RNA [K01980]
  BN940_12256: 5S RNA [K01985]
  BN940_16806: 5S RNA [K01985]
  BN940_07181: SSU ribosomal protein S1p [K02945]
  BN940_09881: SSU ribosomal protein S2p [K02967]
  BN940_00601: SSU ribosomal protein S3p [K02982]
  BN940_00446: SSU ribosomal protein S4p [K02986]
  BN940_00486: SSU ribosomal protein S5p [K02988]
  BN940_12601: SSU ribosomal protein S6p [K02990]
  BN940_00651: SSU ribosomal protein S7p [K02992]
  BN940_00501: SSU ribosomal protein S8p [K02994]
  BN940_17661: SSU ribosomal protein S9p [K02996]
  BN940_00636: SSU ribosomal protein S10p [K02946]
  BN940_00451: SSU ribosomal protein S11p [K02948]
  BN940_00656: SSU ribosomal protein S12p [K02950]
  BN940_00456: SSU ribosomal protein S13p [K02952]
  BN940_00506: SSU ribosomal protein S14p / SSU ribosomal protein S14p, zinc-independent [K02954]
  BN940_13826: SSU ribosomal protein S15p [K02956]
  BN940_11661: SSU ribosomal protein S16p [K02959]
  BN940_00586: SSU ribosomal protein S17p [K02961]
  BN940_12591: SSU ribosomal protein S18p / SSU ribosomal protein S18p, zinc-independent [K02963]
  BN940_00611: SSU ribosomal protein S19p [K02965]
  BN940_11531: SSU ribosomal protein S20p [K02968]
  BN940_08421: SSU ribosomal protein S21p [K02970]
  BN940_00781: LSU ribosomal protein L1p [K02863]
  BN940_00616: LSU ribosomal protein L2p [K02886]
  BN940_00631: LSU ribosomal protein L3p [K02906]
  BN940_00626: LSU ribosomal protein L4p [K02926]
  BN940_00511: LSU ribosomal protein L5p [K02931]
  BN940_00496: LSU ribosomal protein L6p [K02933]
  BN940_12586: LSU ribosomal protein L9p [K02939]
  BN940_00776: LSU ribosomal protein L10p [K02864]
  BN940_00786: LSU ribosomal protein L11p [K02867]
  BN940_00771: LSU ribosomal protein L7/L12 [K02935]
  BN940_17666: LSU ribosomal protein L13p [K02871]
  BN940_00521: LSU ribosomal protein L14p [K02874]
  BN940_00476: LSU ribosomal protein L15p [K02876]
  BN940_00596: LSU ribosomal protein L16p [K02878]
  BN940_00436: LSU ribosomal protein L17p [K02879]
  BN940_00491: LSU ribosomal protein L18p [K02881]
  BN940_07256: LSU ribosomal protein L19p [K02884]
  BN940_09006: LSU ribosomal protein L20p [K02887]
  BN940_17836: LSU ribosomal protein L21p [K02888]
  BN940_00606: LSU ribosomal protein L22p [K02890]
  BN940_00621: LSU ribosomal protein L23p [K02892]
  BN940_00516: LSU ribosomal protein L24p [K02895]
  BN940_16306: LSU ribosomal protein L25p [K02897]
  BN940_17841: LSU ribosomal protein L27p [K02899]
  BN940_05776: LSU ribosomal protein L28p / LSU ribosomal protein L28p, zinc-independent [K02902]
  BN940_00591: LSU ribosomal protein L29p [K02904]
  BN940_00481: LSU ribosomal protein L30p [K02907]
  BN940_05816: LSU ribosomal protein L31p / LSU ribosomal protein L31p, zinc-independent [K02909]
  BN940_05396: LSU ribosomal protein L32p / LSU ribosomal protein L32p, zinc-independent [K02911]
  BN940_05771: LSU ribosomal protein L33p / LSU ribosomal protein L33p, zinc-independent [K02913]
  BN940_00926: LSU ribosomal protein L34p [K02914]
  BN940_09001: LSU ribosomal protein L35p [K02916]
  BN940_00461: LSU ribosomal protein L36p / LSU ribosomal protein L36p, zinc-dependent [K02919]
